Isoprenoid biosynthesis in Claveliimonas bilis c-25

Genome GCF_020892095.1 (Clostridia); 10 of 18 orthologous groups present.

- GpsA, Glycerol-3-phosphate dehydrogenase (COG0240; EC 1.1.1.94): EUBC25_RS12970 (WP_230105902.1, 336 aa)
- GldA, Glycerol dehydrogenase (COG0371; EC 1.1.1.6): EUBC25_RS05530 (WP_230107175.1, 372 aa), EUBC25_RS05700 (WP_230107206.1, 362 aa)
- Idi, Isopentenyldiphosphate isomerase (COG1443; EC 5.3.3.2): EUBC25_RS06155 (WP_230107291.1, 175 aa), EUBC25_RS10110 (WP_230105361.1, 338 aa)
- Dxr, 1-deoxy-D-xylulose 5-phosphate reductoisomerase (COG0743; EC 1.1.1.267): EUBC25_RS13120 (WP_230105931.1, 380 aa)
- IspA, Geranylgeranyl pyrophosphate synthase (COG0142; EC 2.5.1.10): EUBC25_RS00180 (WP_230106247.1, 301 aa)
- IspD, 2-C-methyl-D-erythritol 4-phosphate cytidylyltransferase (COG1211; EC 2.7.7.60): EUBC25_RS01945 (WP_230106576.1, 239 aa), EUBC25_RS04145 (WP_230106941.1, 243 aa)
- IspE, 4-diphosphocytidyl-2-C-methyl-D-erythritol 2-phosphate synthase (COG1947; EC 2.7.1.148): EUBC25_RS05330 (WP_230107137.1, 291 aa)
- IspF, 2-C-methyl-D-erythritol 2,4-cyclodiphosphate synthase (COG0245; EC 4.6.1.12): EUBC25_RS01250 (WP_304999996.1, 179 aa)
- IspG, 4-hydroxy-3-methylbut-2-enyl diphosphate synthase IspG/GcpE (COG0821; EC 1.17.7.1;EC 1.17.7.3): EUBC25_RS02725 (WP_230107533.1, 351 aa)
- IspH, 4-Hydroxy-3-methylbut-2-enyl diphosphate reductase IspH (COG0761; EC 1.17.7.4): EUBC25_RS13740 (WP_230106046.1, 284 aa)
Not found in this genome: GlpA (COG0578), DAK1 (COG2376), PksG (COG3425), HMG1 (COG1257), ERG12 (COG1577), ERG8 (COG3890), MVD1 (COG3407), LldD (COG1304)
